Ethylene biosynthesis and signaling

Organism: Panicum hallii var. hallii ("HAL2")
Source: Plant Reactome R-PHH-5225808

Inferred computationally, by protein orthology, from the curated rice pathway; names of forms and residue numbers follow that pathway's proteins.

Part of: Hormone signaling, transport, and metabolism
Contains the pathways:
- Ethylene biosynthesis from methionine

Genes (sub-pathways included) (10): GQ55_2G275600, GQ55_2G275700, GQ55_3G103700, GQ55_3G137200, GQ55_5G385900, GQ55_5G401900, GQ55_5G511500, GQ55_7G255100, GQ55_9G068700, GQ55_9G102000